A KEGG organism pathway
Organism: Blautia hansenii (Prokaryotes > Bacteria > Clostridia > Blautia)
Derived from the reference map by orthology, which does not show that the pathway is active here.

[Reactions]
* D-Glucose 1-phosphate <=> D-Glucose 6-phosphate (R08639, EC 5.4.2.2). Catalysed by phosphoglucomutase: CGC63_02640, CGC63_14990.
* 1D-myo-Inositol 3-phosphate => myo-Inositol. 1D-myo-Inositol 3-phosphate + H2O <=> myo-Inositol + Orthophosphate (R01187, EC 3.1.3.25). Catalysed by myo-inositol-1(or 4)-monophosphatase: CGC63_07745.
* D-Glucose => D-Glucose 6-phosphate. ATP + D-Glucose <=> ADP + D-Glucose 6-phosphate (R00299, EC 2.7.1.2). Catalysed by glucokinase: CGC63_03350.

The pathway described above: Streptomycin biosynthesis - Blautia hansenii
KEGG pathway bhan00521
Class: Metabolism > Biosynthesis of other secondary metabolites
